Organism: Nonlabens ponticola. Proteins placed by automatic annotation (unreviewed entries).

Sub-pathway: IMP from 5-formamido-1-(5-phospho-D-ribosyl)imidazole-4-carboxamide
Step 1 of 1: IMP cyclohydrolase (EC 3.5.4.10); phosphoribosylaminoimidazolecarboxamide formyltransferase (EC 2.1.2.3). Genes: purH (EJ995_04880, A0A3S9MWN8)
  IMP + H2O = 5-formamido-1-(5-phospho-D-ribosyl)imidazole-4-carboxamide [RHEA:18445]
  (6R)-10-formyltetrahydrofolate + 5-amino-1-(5-phospho-beta-D-ribosyl)imidazole-4-carboxamide = 5-formamido-1-(5-phospho-D-ribosyl)imidazole-4-carboxamide + (6S)-5,6,7,8-tetrahydrofolate [RHEA:22192]

Sub-pathway: N(1)-(5-phospho-D-ribosyl)glycinamide from 5-phospho-alpha-D-ribose 1-diphosphate
Step 2 of 2: phosphoribosylamine--glycine ligase (EC 6.3.4.13). Genes: purD (EJ995_02255, A0A3S9MV95)
  5-phospho-beta-D-ribosylamine + glycine + ATP = N(1)-(5-phospho-beta-D-ribosyl)glycinamide + ADP + phosphate + H(+) [RHEA:17453]

Sub-pathway: N(2)-formyl-N(1)-(5-phospho-D-ribosyl)glycinamide from N(1)-(5-phospho-D-ribosyl)glycinamide (10-formyl THF route)
Step 1 of 1: phosphoribosylglycinamide formyltransferase 1 (EC 2.1.2.2). Genes: purN (EJ995_03660, A0A3S9MVX2)
  N(1)-(5-phospho-beta-D-ribosyl)glycinamide + (6R)-10-formyltetrahydrofolate = N(2)-formyl-N(1)-(5-phospho-beta-D-ribosyl)glycinamide + (6S)-5,6,7,8-tetrahydrofolate + H(+) [RHEA:15053]

Sub-pathway: 5-amino-1-(5-phospho-D-ribosyl)imidazole from N(2)-formyl-N(1)-(5-phospho-D-ribosyl)glycinamide
Step 2 of 2: phosphoribosylformylglycinamidine cyclo-ligase (EC 6.3.3.1). Genes: EJ995_06810 (A0A3S9MXU2)
  2-formamido-N(1)-(5-O-phospho-beta-D-ribosyl)acetamidine + ATP = 5-amino-1-(5-phospho-beta-D-ribosyl)imidazole + ADP + phosphate + H(+) [RHEA:23032]

Sub-pathway: 5-amino-1-(5-phospho-D-ribosyl)imidazole-4-carboxylate from 5-amino-1-(5-phospho-D-ribosyl)imidazole (N5-CAIR route)
Step 1 of 2: 5-(carboxyamino)imidazole ribonucleotide synthase (EC 6.3.4.18). Genes: purK (EJ995_05065, A0A3S9MWW6)
  5-amino-1-(5-phospho-beta-D-ribosyl)imidazole + hydrogencarbonate + ATP = 5-carboxyamino-1-(5-phospho-D-ribosyl)imidazole + ADP + phosphate + 2 H(+) [RHEA:19317]
Step 2 of 2: 5-(carboxyamino)imidazole ribonucleotide mutase (EC 5.4.99.18). Genes: purE (EJ995_07420, A0A3S9N1I3)
  5-carboxyamino-1-(5-phospho-D-ribosyl)imidazole + H(+) = 5-amino-1-(5-phospho-D-ribosyl)imidazole-4-carboxylate [RHEA:13193]

Sub-pathway: 5-amino-1-(5-phospho-D-ribosyl)imidazole-4-carboxamide from 5-amino-1-(5-phospho-D-ribosyl)imidazole-4-carboxylate
Step 1 of 2: phosphoribosylaminoimidazolesuccinocarboxamide synthase (EC 6.3.2.6). Genes: purC (EJ995_08770, A0A3S9MYX2)
  5-amino-1-(5-phospho-D-ribosyl)imidazole-4-carboxylate + L-aspartate + ATP = (2S)-2-[5-amino-1-(5-phospho-beta-D-ribosyl)imidazole-4-carboxamido]succinate + ADP + phosphate + 2 H(+) [RHEA:22628]
Step 2 of 2: adenylosuccinate lyase (EC 4.3.2.2). Genes: EJ995_07270 (A0A3S9MXR9)
  N(6)-(1,2-dicarboxyethyl)-AMP = fumarate + AMP [RHEA:16853]
  (2S)-2-[5-amino-1-(5-phospho-beta-D-ribosyl)imidazole-4-carboxamido]succinate = 5-amino-1-(5-phospho-beta-D-ribosyl)imidazole-4-carboxamide + fumarate [RHEA:23920]

Pathway: IMP biosynthesis via de novo pathway (purine metabolism) in Nonlabens ponticola.
